Organism: Brassica napus
Source: PlantRegMap
Method: promoter motif matches that lie in conserved elements or pass the FunTFBS conservation filter

Targets with a functional binding site (FunTFBS) (536):
BnaA01g00580D, BnaA01g00990D, BnaA01g01010D, BnaA01g01110D, BnaA01g02640D, BnaA01g06270D, BnaA01g08530D, BnaA01g11190D, BnaA01g11350D, BnaA01g13740D, BnaA01g14930D, BnaA01g16770D, BNAA01G19400D, BnaA01g20350D, BnaA01g22670D, BnaA01g23420D, BnaA01g27060D, BnaA01g27170D, BnaA01g28350D, BnaA01g30760D, BnaA01g32340D, BnaA01g33420D, BnaA01g34990D, BnaA01g36460D, BnaA01g36480D,
BnaA01g36490D, BnaA01g36620D, BnaA02g01000D, BnaA02g02310D, BnaA02g02910D, BnaA02g09670D, BnaA02g10970D, BnaA02g11990D, BnaA02g12810D, BnaA02g13350D, BnaA02g15880D, BnaA02g17000D, BnaA02g17110D, BnaA02g17600D, BnaA02g20670D, BnaA02g20750D, BnaA02g24960D, BnaA02g26810D, BnaA02g29670D, BnaA02g29830D, BnaA02g33070D, BnaA02g34120D, BnaA02g34760D, BnaA03g00260D, BnaA03g00490D,
BnaA03g01470D, BnaA03g02580D, BnaA03g04880D, BnaA03g04890D, BnaA03g06200D, BnaA03g14370D, BnaA03g18710D, BnaA03g19970D, BnaA03g24220D, BnaA03g24240D, BnaA03g24900D, BnaA03g28120D, BnaA03g30030D, BnaA03g31510D, BnaA03g33130D, BnaA03g33400D, BnaA03g33830D, BnaA03g33970D, BnaA03g34490D, BnaA03g35980D, BnaA03g36010D, BnaA03g36630D, BnaA03g39130D, BnaA03g39660D, BnaA03g39680D,
BnaA03g46510D, BnaA03g47520D, BnaA03g47530D, BnaA03g48330D, BnaA03g55930D, BnaA03g56750D, BnaA03g57280D, BnaA04g00390D, BnaA04g02720D, BnaA04g02730D, BnaA04g04820D, BnaA04g08640D, BnaA04g19410D, BnaA04g21660D, BnaA04g23490D, BnaA04g26370D, BnaA04g26380D, BnaA04g27920D, BnaA04g28480D, BnaA04g28580D, BnaA04g28730D, BnaA05g00350D, BnaA05g00360D, BnaA05g01080D, BnaA05g01090D,
BnaA05g03180D, BnaA05g04400D, BnaA05g05020D, BnaA05g05840D, BnaA05g09150D, BnaA05g09880D, BnaA05g12240D, BnaA05g12930D, BnaA05g17250D, BnaA05g19990D, BnaA05g20140D, BnaA05g22170D, BnaA05g22950D, BnaA05g23020D, BnaA05g23650D, BnaA05g24180D, BnaA05g28470D, BnaA05g28870D, BnaA05g30640D, BnaA05g33910D, BnaA05g33920D, BnaA05g36420D, BnaA06g04170D, BnaA06g04180D, BnaA06g04670D,
BnaA06g05290D, BnaA06g05690D, BnaA06g07100D, BnaA06g08760D, BnaA06g09070D, BnaA06g09140D, BnaA06g09830D, BnaA06g10000D, BnaA06g10010D, BnaA06g12890D, BnaA06g13040D, BnaA06g13890D, BnaA06g15260D, BnaA06g23380D, BnaA06g26820D, BnaA06g28440D, BnaA06g28660D, BnaA06g29010D, BnaA06g30810D, BnaA06g31060D, BnaA06g32680D, BnaA06g33030D, BnaA06g35370D, BnaA06g35580D, BnaA06g35590D,
BnaA06g37230D, BnaA07g00460D, BnaA07g05940D, BnaA07g06030D, BnaA07g06760D, BnaA07g07110D, BnaA07g12520D, BnaA07g12590D, BnaA07g15460D, BnaA07g16660D, BnaA07g19340D, BNAA07G19360D, BnaA07g23740D, BnaA07g24040D, BnaA07g27640D, BnaA07g28820D, BnaA07g30070D, BnaA07g30260D, BnaA07g31420D, BnaA07g31430D, BnaA07g34490D, BnaA07g35600D, BnaA07g37130D, BnaA07g38420D, BnaA07g38430D,
BnaA08g00660D, BnaA08g00670D, BnaA08g11150D, BnaA08g21760D, BnaA08g23240D, BnaA08g23250D, BnaA08g24510D, BnaA08g27540D, BnaA08g29810D, BnaA08g31310D, BnaA09g00600D, BnaA09g00790D, BnaA09g02540D, BNAA09G02830D, BNAA09G07830D, BnaA09g07840D, BnaA09g08780D, BnaA09g09480D, BnaA09g09590D, BnaA09g15290D, BnaA09g15410D, BnaA09g16190D, BnaA09g20620D, BnaA09g21590D, BnaA09g22380D,
BnaA09g23090D, BnaA09g26860D, BnaA09g27740D, BnaA09g27850D, BnaA09g31280D, BnaA09g32020D, BnaA09g32400D, BnaA09g32570D, BnaA09g32580D, BnaA09g33350D, BnaA09g35380D, BnaA09g36810D, BnaA09g39160D, BnaA09g39960D, BnaA09g39970D, BnaA09g43240D, BnaA09g44220D, BnaA09g44370D, BnaA09g45040D, BnaA09g45580D, BnaA09g48480D, BNAA09G49270D, BnaA09g50360D, BnaA09g51070D, BnaA09g51800D,
BnaA09g55750D, BnaA09g57030D, BnaA10g01310D, BnaA10g04270D, BnaA10g04530D, BnaA10g04540D, BnaA10g09270D, BnaA10g09940D, BnaA10g11850D, BnaA10g11860D, BnaA10g11900D, BnaA10g11910D, BnaA10g12450D, BnaA10g12540D, BnaA10g15650D, BnaA10g19070D, BnaA10g22450D, BNAA10G23470D, BnaA10g25020D, BnaA10g25030D, BnaA10g25140D, BNAA10G25480D, BnaAnng00550D, BnaAnng04290D, BnaAnng09030D,
BnaAnng09200D, BnaAnng10570D, BnaAnng15760D, BnaAnng17240D, BnaAnng18590D, BnaAnng19170D, BnaAnng22560D, BnaAnng28280D, BnaAnng33290D, BnaAnng37980D, BnaAnng38870D, BnaAnng39160D, BnaAnng40920D, BnaC01g01570D, BnaC01g02020D, BnaC01g02040D, BnaC01g02140D, BnaC01g02770D, BnaC01g03880D, BnaC01g09810D, BnaC01g12690D, BnaC01g12810D, BnaC01g15750D, BnaC01g16050D, BnaC01g16150D,
BnaC01g17600D, BnaC01g18720D, BnaC01g23360D, BnaC01g24110D, BnaC01g30510D, BnaC01g31300D, BnaC01g31600D, BnaC01g35600D, BnaC01g37290D, BnaC01g39910D, BnaC01g41040D, BnaC02g01400D, BnaC02g04360D, BnaC02g05760D, BnaC02g05770D, BnaC02g06560D, BnaC02g07050D, BnaC02g09640D, BnaC02g09820D, BnaC02g10100D, BnaC02g11920D, BnaC02g16460D, BnaC02g17150D, BnaC02g17180D, BnaC02g17510D,
BnaC02g18930D, BnaC02g21180D, BnaC02g21350D, BnaC02g23330D, BnaC02g25060D, BnaC02g28960D, BnaC02g28970D, BnaC02g37650D, BnaC02g38000D, BnaC02g38440D, BnaC02g40920D, BnaC02g48660D, BnaC02g48820D, BnaC02g48890D, BnaC03g00160D, BNAC03G00470D, BnaC03g01760D, BnaC03g03880D, BnaC03g05980D, BnaC03g06480D, BnaC03g07970D, BnaC03g12120D, BNAC03G14710D, BnaC03g16820D, BnaC03g17400D,
BnaC03g17430D, BnaC03g18600D, BnaC03g22220D, BnaC03g23970D, BnaC03g25370D, BnaC03g30720D, BnaC03g33150D, BnaC03g37020D, BnaC03g37030D, BnaC03g37510D, BNAC03G37520D, BnaC03g37690D, BnaC03g37700D, BNAC03G38190D, BnaC03g39380D, BnaC03g39950D, BNAC03G39960D, BnaC03g41490D, BnaC03g41820D, BnaC03g42780D, BnaC03g49920D, BnaC03g50780D, BnaC03g57000D, BnaC03g60870D, BnaC03g66190D,
BnaC03g70170D, BnaC03g70180D, BnaC03g72930D, BnaC03g75390D, BnaC04g00630D, BnaC04g00640D, BnaC04g02750D, BnaC04g05700D, BnaC04g10560D, BnaC04g10590D, BnaC04g14630D, BnaC04g24920D, BnaC04g27370D, BnaC04g28700D, BnaC04g30870D, BnaC04g34390D, BnaC04g45510D, BnaC04g46130D, BnaC04g47360D, BnaC04g47730D, BnaC04g48630D, BnaC04g51170D, BnaC04g52840D, BnaC04g54960D, BnaC05g00500D,
BnaC05g01370D, BnaC05g02730D, BnaC05g04500D, BnaC05g04590D, BnaC05g04900D, BnaC05g05890D, BnaC05g06780D, BnaC05g07230D, BnaC05g10070D, BnaC05g11100D, BnaC05g11450D, BnaC05g14250D, BnaC05g15310D, BnaC05g16810D, BnaC05g23190D, BnaC05g30200D, BnaC05g31370D, BnaC05g31510D, BnaC05g36470D, BnaC05g37390D, BNAC05G38220D, BnaC05g38370D, BnaC05g42780D, BnaC05g43350D, BnaC05g45100D,
BnaC05g47100D, BnaC05g47310D, BnaC05g47320D, BnaC05g48760D, BnaC05g48770D, BNAC05G49740D, BnaC05g50160D, BnaC06g04530D, BnaC06g10170D, BNAC06G18880D, BnaC06g20190D, BnaC06g23110D, BnaC06g24550D, BnaC06g25100D, BnaC06g31870D, BNAC06G33710D, BnaC06g35220D, BnaC06g35230D, BnaC06g35860D, BnaC06g36210D, BnaC06g36350D, BnaC06g36360D, BnaC06g38940D, BnaC06g39070D, BnaC06g39080D,
BnaC06g39330D, BnaC06g41870D, BnaC06g42630D, BnaC07g07290D, BnaC07g10690D, BnaC07g11760D, BnaC07g16640D, BnaC07g17390D, BnaC07g20170D, BnaC07g23820D, BnaC07g24360D, BnaC07g24370D, BnaC07g25550D, BnaC07g25560D, BnaC07g25850D, BnaC07g27020D, BnaC07g27040D, BnaC07g27660D, BnaC07g28360D, BnaC07g30160D, BnaC07g30170D, BnaC07g38780D, BnaC07g40770D, BnaC07g46200D, BnaC07g47470D,
BnaC08g04540D, BnaC08g11400D, BnaC08g13230D, BnaC08g16510D, BnaC08g19130D, BnaC08g19310D, BNAC08G22030D, BnaC08g24190D, BnaC08g26740D, BnaC08g28500D, BnaC08g31040D, BnaC08g32320D, BnaC08g32330D, BnaC08g35840D, BnaC08g37870D, BnaC08g43110D, BnaC08g44100D, BnaC08g45110D, BnaC08g46210D, BnaC08g46750D, BnaC08g46760D, BnaC08g48810D, BnaC08g50010D, BnaC09g01130D, BnaC09g01310D,
BNAC09G02000D, BNAC09G07980D, BnaC09g07990D, BnaC09g09060D, BnaC09g11130D, BnaC09g11140D, BnaC09g16980D, BnaC09g22320D, BnaC09g23850D, BnaC09g24710D, BnaC09g25660D, BnaC09g32390D, BnaC09g34740D, BnaC09g34870D, BnaC09g35690D, BnaC09g37970D, BnaC09g38260D, BnaC09g41050D, BnaC09g42760D, BnaC09g42770D, BNAC09G45170D, BnaC09g45180D, BnaC09g47390D, BnaC09g48160D, BnaC09g48180D,
BnaC09g49950D, BNAC09G50070D, BnaC09g50820D, BnaCnng06700D, BnaCnng14440D, BnaCnng16690D, BnaCnng19170D, BnaCnng19320D, BnaCnng22230D, BnaCnng25290D, BnaCnng25340D, BnaCnng27340D, BnaCnng31850D, BnaCnng31860D, BnaCnng31920D, BnaCnng31930D, BnaCnng33760D, BnaCnng36200D, BnaCnng36930D, BnaCnng38880D, BnaCnng41870D, BnaCnng43090D, BnaCnng44730D, BnaCnng44740D, BnaCnng45930D,
BnaCnng46680D, BnaCnng53190D, BnaCnng55440D, BnaCnng61720D, BnaCnng62090D, BnaCnng63200D, BnaCnng63310D, BnaCnng65760D, BnaCnng73480D, BnaUnng01150D, BnaUnng02910D

Regulon: BnaC05g07080D targets
